Coenzyme metabolism > tetrapyrrol biosynthesis > 5-aminolevulinic acid formation > glutamyl-tRNA reductase regulation
Zoysia japonica ssp. nagirizaki, MapMan bin assignment (PLAZA 5.0)

Identifier: 7.12.1.3
Parent bin: Coenzyme metabolism > tetrapyrrol biosynthesis > 5-aminolevulinic acid formation
Child terms with annotated genes: Coenzyme metabolism > tetrapyrrol biosynthesis > 5-aminolevulinic acid formation > glutamyl-tRNA reductase regulation > regulatory factor (FLU) (3)

Coenzyme metabolism > tetrapyrrol biosynthesis > 5-aminolevulinic acid formation > glutamyl-tRNA reductase regulation > regulatory factor (FLU) (3):
- Zjn_sc00035.1.g00720.1.am.mkhc
- Zjn_sc00011.1.g07190.1.sm.mkhc
- Zjn_sc00017.1.g01960.1.sm.mkhc
